Galactose metabolism in Moraxella lacunata

Class: Carbohydrate metabolism. Proteins placed by automatic annotation (unreviewed entries).

Member: UDP-glucose 4-epimerase (EC 5.1.3.2). Genes: galE (NCTC7911_02354, A0A1V4GPV3)
  UDP-alpha-D-glucose = UDP-alpha-D-galactose [RHEA:22168]
